3-deoxy-D-manno-octulosonate biosynthesis in Sapientia aquatica

Class: Carbohydrate biosynthesis. Proteins placed by automatic annotation (unreviewed entries).

Sub-pathway: 3-deoxy-D-manno-octulosonate from D-ribulose 5-phosphate
Step 2 of 3: 3-deoxy-8-phosphooctulonate synthase (EC 2.5.1.55). Genes: kdsA (E2I14_07655, A0A4R5W4G1)
  D-arabinose 5-phosphate + phosphoenolpyruvate + H2O = 3-deoxy-alpha-D-manno-2-octulosonate-8-phosphate + phosphate [RHEA:14053]
